Mitochondrial fatty acid beta-oxidation in Quiscalus mexicanus

Class: Lipid metabolism. Proteins placed by automatic annotation (unreviewed entries).

Member: long-chain-acyl-CoA dehydrogenase (EC 1.3.8.8). Genes: Acadl (QUIMEX_R04450, A0A7L2FF51)
  hexanoyl-CoA + oxidized [electron-transfer flavoprotein] + H(+) = (2E)-hexenoyl-CoA + reduced [electron-transfer flavoprotein] [RHEA:43464]
  tetradecanoyl-CoA + oxidized [electron-transfer flavoprotein] + H(+) = (2E)-tetradecenoyl-CoA + reduced [electron-transfer flavoprotein] [RHEA:47316]
  oxidized [electron-transfer flavoprotein] + hexadecanoyl-CoA + H(+) = (2E)-hexadecenoyl-CoA + reduced [electron-transfer flavoprotein] [RHEA:43448]
  dodecanoyl-CoA + oxidized [electron-transfer flavoprotein] + H(+) = (2E)-dodecenoyl-CoA + reduced [electron-transfer flavoprotein] [RHEA:47296]
  decanoyl-CoA + oxidized [electron-transfer flavoprotein] + H(+) = (2E)-decenoyl-CoA + reduced [electron-transfer flavoprotein] [RHEA:48176]
  octanoyl-CoA + oxidized [electron-transfer flavoprotein] + H(+) = (2E)-octenoyl-CoA + reduced [electron-transfer flavoprotein] [RHEA:48180]
  oxidized [electron-transfer flavoprotein] + (9Z)-octadecenoyl-CoA + H(+) = (2E,9Z)-octadecadienoyl-CoA + reduced [electron-transfer flavoprotein] [RHEA:47300]
  octadecanoyl-CoA + oxidized [electron-transfer flavoprotein] + H(+) = (2E)-octadecenoyl-CoA + reduced [electron-transfer flavoprotein] [RHEA:47240]
  eicosanoyl-CoA + oxidized [electron-transfer flavoprotein] + H(+) = (2E)-eicosenoyl-CoA + reduced [electron-transfer flavoprotein] [RHEA:47236]
  a long-chain 2,3-saturated fatty acyl-CoA + oxidized [electron-transfer flavoprotein] + H(+) = a long-chain (2E)-enoyl-CoA + reduced [electron-transfer flavoprotein] [RHEA:17721]
  (5Z)-tetradecenoyl-CoA + oxidized [electron-transfer flavoprotein] + H(+) = (2E,5Z)-tetradecadienoyl-CoA + reduced [electron-transfer flavoprotein] [RHEA:47448]
  docosanoyl-CoA + oxidized [electron-transfer flavoprotein] + H(+) = (2E)-docosenoyl-CoA + reduced [electron-transfer flavoprotein] [RHEA:47228]
  tetracosanoyl-CoA + oxidized [electron-transfer flavoprotein] + H(+) = (2E)-tetracosenoyl-CoA + reduced [electron-transfer flavoprotein] [RHEA:47232]
